A KEGG organism pathway
Organism: Sphingobacterium siyangense (Prokaryotes > Bacteria > Bacteroidota > Sphingobacterium)
Genes are placed on KEGG's reference pathway by orthology. The organism may not use every step.

Reaction sequence 1 (genes listed for only part of it)
(1) Triacylglycerol => 1,2-Diacyl-sn-glycerol. Triacylglycerol + H2O <=> 1,2-Diacyl-sn-glycerol + Fatty acid (R02250, EC 3.1.1.3). Catalysed by triacylglycerol lipase: JVX97_23485.
(2) 1,2-Diacyl-sn-glycerol => 1-Acylglycerol. 1,2-Diacyl-sn-glycerol + H2O <=> 1-Acylglycerol + Fatty acid (R02687, EC 3.1.1.3). Catalysed by triacylglycerol lipase: JVX97_23485.
(3) 1-Acylglycerol => Glycerol. Reaction R01351. No gene is listed for this step.

Further reactions
* 1-Acyl-sn-glycerol 3-phosphate => Phosphatidate. Phosphatidate + CoA <=> 1-Acyl-sn-glycerol 3-phosphate + Acyl-CoA (R02241, EC 2.3.1.51). Catalysed by 1-acyl-sn-glycerol-3-phosphate acyltransferase: JVX97_27585, JVX97_00340.
* Glycerol => sn-Glycerol 3-phosphate. ATP + Glycerol <=> ADP + sn-Glycerol 3-phosphate (R00847, EC 2.7.1.30). Catalysed by glycerol kinase: glpK (JVX97_23060).
* Acyl phosphate + sn-Glycerol 3-phosphate => 1-Acyl-sn-glycerol 3-phosphate. Acyl phosphate + sn-Glycerol 3-phosphate <=> 1-Acyl-sn-glycerol 3-phosphate + Orthophosphate (R12241, EC 2.3.1.275). Catalysed by acyl phosphate:glycerol-3-phosphate acyltransferase: plsY (JVX97_08590).
* Digalactosyl-diacylglycerol => 1,2-Diacyl-3-beta-D-galactosyl-sn-glycerol. Digalactosyl-diacylglycerol + H2O <=> 1,2-Diacyl-3-beta-D-galactosyl-sn-glycerol + D-Galactose (R04470, EC 3.2.1.22). Catalysed by alpha-galactosidase: JVX97_08695, JVX97_08715.
* D-Glyceraldehyde <=> D-Glycerate. D-Glyceraldehyde + NAD+ + H2O <=> D-Glycerate + NADH + H+ (R01752, EC 1.2.1.3). Catalysed by aldehyde dehydrogenase (NAD+): JVX97_26895, JVX97_14765.
* Glycerol <=> D-Glyceraldehyde. Glycerol + NADP+ <=> D-Glyceraldehyde + NADPH + H+ (R01041, EC 1.1.1.2). Catalysed by alcohol dehydrogenase (NADP+): JVX97_16530, JVX97_13130.
* Acyl-[acyl-carrier protein] => Acyl phosphate. Acyl-[acyl-carrier protein] + Orthophosphate <=> Acyl phosphate + Acyl-carrier protein (R12240, EC 2.3.1.274). Catalysed by phosphate acyltransferase: plsX (JVX97_27325).

The pathway described above: Glycerolipid metabolism - Sphingobacterium siyangense
KEGG pathway ssiy00561
Class: Metabolism > Lipid metabolism
